Pathway: Two-component system - Janthinobacterium sp. HH102
KEGG pathway jah02020
Organism: Janthinobacterium sp. HH102 (Prokaryotes > Bacteria > Betaproteobacteria > Janthinobacterium)
Derived from the reference map by orthology, which does not show that the pathway is active here.
Class: Environmental Information Processing > Signal transduction

Two-component signal transduction systems enable bacteria to sense, respond, and adapt to changes in their environment or in their intracellular state. Each two-component system consists of a sensor protein-histidine kinase (HK) and a response regulator (RR). In the prototypical two-component pathway, the sensor HK phosphorylates its own conserved His residue in response to a signal(s) in the environment. Subsequently, the phosphoryl group of HK is transferred onto a specific Asp residue on the RR. The activated RR can then effect changes in cellular physiology, often by regulating gene expression. Two-component pathways thus often enable cells to sense and respond to stimuli by inducing changes in transcription.

## Interactions and regulation (reference wiring, genes placed by orthology)
Key: -> activation, -| inhibition, => induced expression, =| repressed expression, --- binding, -+- dissociation, ..> indirect effect, -/- lost interaction, ... state change.
Orthophosphate is linked to phoR (relation type not given)
phoR -> phoB_1/phoB_2 (phosphorylation)
phoB_1/phoB_2 => phoA_1/phoA_2
Nitrate/Nitrite is linked to narX/JAB4_015820 [narX] (relation type not given)
narX/JAB4_015820 [narX] -> narL_1/narL_2/nreC_2 (phosphorylation)
narL_1/narL_2/nreC_2 => narG; narH; narJ; narI
Potassium cation is linked to sasA_17 (relation type not given)
sasA_17 -> ompR_3 (phosphorylation)
creC -> creB (phosphorylation)
Copper is linked to czcS_1/czcS_2 (relation type not given)
czcS_1/czcS_2 -> czcR_1/czcR_2 (phosphorylation)
L-Noradrenaline/L-Adrenaline -> sasA_7
sasA_7 -> qseB_1 (phosphorylation)
qseB_1 => hag_1/hag_2/fliC; lafS/fliA; motA_1 group (motA_1, lafT, motA_2, pomA); flhD; flhC
Potassium cation -> kdpD
kdpD -> kdpE (phosphorylation)
kdpE => kdpA; kdpB_2; kdpC
sasA_18 -> tctD_1 (phosphorylation)
tctD_1 => JAB4_044130 [tctC]
glnD -> glnB_2
glnB_2 -> glnL
glnL -> glnG (phosphorylation)
glnG => puuA
Nitrogen is linked to glnL and sasA_4 (relation type not given)
sasA_4 -> cheB_1 (phosphorylation)
Succinate/(S)-Malate/L-Aspartate is linked to dctB_1/dctB_2 (relation type not given)
dctB_1/dctB_2 -> dctD_1/dctD_2 (phosphorylation)
dctD_1/dctD_2 => dctA2
the complex of atoC_3 + rpoN => pilE
L-Noradrenaline/L-Adrenaline is linked to sasA_7 (relation type not given)
sasA_7 -> qseE (indirect effect)
qseE -> the complex of glrR + rpoN (phosphorylation)
the complex of JAB4_051560 [pilJ] + rcsC_40 + JAB4_051570 [pilI] -> mprA_2; phoB_3 (phosphorylation)
the complex of cheA/JAB4_022250 [cheA] + aer_1 group (aer_1, aer_2, aer_3, aer_4, tar_1, trg_1, tsr_1, tsr_2, trg_2, tap, tar_2, tar_3, JAB4_000190 [mcp], JAB4_000280 [mcp], JAB4_002800 [mcp], JAB4_003130 [mcp], JAB4_006440 [mcp], JAB4_014040 [mcp], JAB4_020690 [mcp], JAB4_022270 [mcp], JAB4_024030 [mcp], JAB4_025570 [mcp], JAB4_025830 [mcp], JAB4_026680 [mcp], JAB4_027700 [mcp], JAB4_030760 [mcp], JAB4_032890 [mcp], JAB4_034770 [mcp], JAB4_036440 [mcp], JAB4_037220 [mcp], JAB4_037340 [mcp], JAB4_038410 [mcp], JAB4_040310 [mcp], JAB4_040830 [mcp], JAB4_042240 [mcp], JAB4_042630 [mcp], JAB4_043860 [mcp], JAB4_048380 [mcp], JAB4_050010 [mcp], JAB4_052720 [mcp]) + cheW_1 group (cheW_1, cheW_2, cheW_3, cheW_4, JAB4_032920 [cheW]) -> rssB_3 group (rssB_3, cheY_1, cheY_2, JAB4_055410 [cheY]); cheB_4/cheB_9/cheB_8; cheV (phosphorylation)
cheB_4/cheB_9/cheB_8 -| aer_1 group (demethylation)
cheR_1 group (cheR_1, cheR1, cheR_2, cheB_8, JAB4_032450 [cheR]) -> aer_1 group (methylation)
the complex of JAB4_018600 [wspA] + JAB4_018590 [wspB]/JAB4_018570 [wspD] + rcsC_7 -> cheB_3; cheB2 (phosphorylation)
cheB2 -| JAB4_018600 [wspA] (demethylation)
cheB_3 is linked to 3',5'-Cyclic diGMP (relation type not given)
wspC -> JAB4_018600 [wspA] (methylation)
CAI-1 is linked to sasA_19 (relation type not given)
Succinate/Fumarate is linked to sasA_22 (relation type not given)
sasA_22 -> tdiR_2 (phosphorylation)
tdiR_2 => dctP; dctQ; dctM
Tetrathionate is linked to ttrS (relation type not given)

## Genes
phoR (JAB4_023050): Phosphate regulon sensor protein PhoR [K07636; EC 2.7.13.3]
phoB_1 (JAB4_017920): Phosphate regulon transcriptional regulatory protein PhoB [K07657]
phoB_2 (JAB4_023040): Phosphate regulon transcriptional regulatory protein PhoB [K07657]
phoA_1 (JAB4_010320): Alkaline phosphatase [K01077; EC 3.1.3.1]
phoA_2 (JAB4_010330): Alkaline phosphatase [K01077; EC 3.1.3.1]
JAB4_049520: PhoD-like phosphatase [K01113; EC 3.1.3.1]
[EC:3.1.3.1]
phoD (JAB4_056120): Alkaline phosphatase [K01113; EC 3.1.3.1]
pstS (JAB4_022990): Phosphate-binding protein PstS [K02040]
sasA_17 (JAB4_041410): Adaptive-response sensory-kinase SasA [K07638; EC 2.7.13.3]
ompR_3 (JAB4_041400): Transcriptional regulatory protein OmpR [K07659]
JAB4_040510: Trypsin-like peptidase domain protein [K04771; EC 3.4.21.107]
JAB4_041900: Trypsin-like peptidase domain protein [K04771; EC 3.4.21.107]
JAB4_045660: Trypsin-like peptidase domain protein [K04771; EC 3.4.21.107]
creC (JAB4_006760): Sensor protein CreC [K07641; EC 2.7.13.3]
creB (JAB4_006750): Transcriptional regulatory protein CreB [K07663]
mdtA_2 (JAB4_007090): Multidrug resistance protein MdtA [K07799]
mdtA_6 (JAB4_041640): Multidrug resistance protein MdtA [K07799]
mdtC_1 (JAB4_007100): Multidrug resistance protein MdtC [K07788]
mdtB (JAB4_041630): Multidrug resistance protein MdtB [K07788]
mdtC_4 (JAB4_041620): Multidrug resistance protein MdtC [K07789]
czcS_1 (JAB4_000220): Sensor protein CzcS [K07644; EC 2.7.13.3]
czcS_2 (JAB4_058770): Sensor protein CzcS [K07644; EC 2.7.13.3]
czcR_1 (JAB4_000230): Transcriptional activator protein CzcR [K07665]
czcR_2 (JAB4_058760): Transcriptional activator protein CzcR [K07665]
sasA_7 (JAB4_022870): Adaptive-response sensory-kinase SasA [K07645; EC 2.7.13.3]
qseB_1 (JAB4_022850): Transcriptional regulatory protein QseB [K07666]
flhD (JAB4_022160): Flagellar transcriptional regulator FlhD [K02403]
flhC (JAB4_022170): Flagellar transcriptional regulator FlhC [K02402]
hag_1 (JAB4_027240): Flagellin [K02406]
hag_2 (JAB4_027250): Flagellin [K02406]
fliC (JAB4_046380): B-type flagellin [K02406]
lafS (JAB4_027040): RNA polymerase sigma factor for flagellar operon [K02405]
fliA (JAB4_046830): RNA polymerase sigma factor FliA [K02405]
motA_1 (JAB4_022210): Motility protein [K02556]
lafT (JAB4_027030): Chemotaxis protein LafT [K02556]
motA_2 (JAB4_041050): Motility protein [K02556]
pomA (JAB4_046820): Chemotaxis protein PomA [K02556]
kdpD (JAB4_052240): Sensor protein KdpD [K07646; EC 2.7.13.3]
kdpE (JAB4_052230): KDP operon transcriptional regulatory protein KdpE [K07667]
kdpA (JAB4_052270): Potassium-transporting ATPase potassium-binding subunit [K01546]
kdpB_2 (JAB4_052260): Potassium-transporting ATPase ATP-binding subunit [K01547; EC 7.2.2.6]
kdpC (JAB4_052250): Potassium-transporting ATPase KdpC subunit [K01548]
sasA_18 (JAB4_044160): Adaptive-response sensory-kinase SasA [K07649; EC 2.7.13.3]
tctD_1 (JAB4_044150): Transcriptional regulatory protein tctD [K07774]
JAB4_044130: Tripartite tricarboxylate transporter family receptor [K07795]
ctaA (JAB4_011410): Heme [K02259; EC 1.17.99.9]
dnaA (JAB4_000010): Chromosomal replication initiator protein DnaA [K02313]
ddpX (JAB4_001760): D-alanyl-D-alanine dipeptidase [K08641; EC 3.4.13.22]
mcl1 (JAB4_043660): L-malyl-CoA/beta-methylmalyl-CoA lyase [K01644; EC 4.1.3.34]
natA (JAB4_010410): ABC transporter ATP-binding protein NatA [K09697; EC 7.2.2.4]
natB (JAB4_010400): ABC transporter permease protein NatB [K09696]
JAB4_015820: Histidine kinase [K07673; EC 2.7.13.3]
narX (JAB4_029270): Nitrate/nitrite sensor protein NarX [K07673; EC 2.7.13.3]
narL_1 (JAB4_015830): Nitrate/nitrite response regulator protein NarL [K07684]
narL_2 (JAB4_029280): Nitrate/nitrite response regulator protein NarL [K07684]
nreC_2 (JAB4_045910): Oxygen regulatory protein NreC [K07684]
narG (JAB4_029210): Respiratory nitrate reductase 1 alpha chain [K00370; EC 1.7.5.1, 1.7.99.-]
narH (JAB4_029220): Respiratory nitrate reductase 1 beta chain [K00371; EC 1.7.5.1, 1.7.99.-]
narI (JAB4_029240): Respiratory nitrate reductase 1 gamma chain [K00374; EC 1.7.5.1, 1.7.99.-]
narJ (JAB4_029230): Nitrate reductase molybdenum cofactor assembly chaperone NarJ [K00373]
uvrY_1 (JAB4_008940): Response regulator UvrY [K07689]
uvrY_3 (JAB4_046360): Response regulator UvrY [K07689]
JAB4_008180: Spore Coat Protein U domain protein [K27078]
JAB4_008210: Spore Coat Protein U domain protein [K27078]
JAB4_008190: hypothetical protein [K07346]
JAB4_008200: Outer membrane usher protein [K07347]
JAB4_005050: Flp/Fap pilin component [K02651]
JAB4_020800: Flp/Fap pilin component [K02651]
JAB4_034850: hypothetical protein [K02651]
JAB4_034900: hypothetical protein [K02651]
JAB4_045930: Flp/Fap pilin component [K02651]
JAB4_045940: Flp/Fap pilin component [K02651]
JAB4_005080: Flp pilus assembly protein RcpC/CpaB [K02279]
JAB4_020820: Flp pilus assembly protein RcpC/CpaB [K02279]
JAB4_034910: Flp pilus assembly protein RcpC/CpaB [K02279]
JAB4_045990: Flp pilus assembly protein RcpC/CpaB [K02279]
JAB4_005090: Bacterial type II and III secretion system protein [K02280]
JAB4_020830: Bacterial type II and III secretion system protein [K02280]
JAB4_034920: Bacterial type II and III secretion system protein [K02280]
JAB4_046000: Bacterial type II and III secretion system protein [K02280]
JAB4_005140: AAA domain protein [K02282]
JAB4_020850: AAA domain protein [K02282]
JAB4_046050: AAA domain protein [K02282]
JAB4_005150: Type II/IV secretion system protein [K02283; EC 7.4.2.8]
JAB4_020860: Type II/IV secretion system protein [K02283; EC 7.4.2.8]
JAB4_034930: Type II/IV secretion system protein [K02283; EC 7.4.2.8]
JAB4_046060: Type II/IV secretion system protein [K02283; EC 7.4.2.8]
JAB4_005160: Type II secretion system (T2SS), protein F [K12510]
JAB4_020870: Type II secretion system (T2SS), protein F [K12510]
JAB4_034940: Type II secretion system (T2SS), protein F [K12510]
JAB4_046070: Type II secretion system (T2SS), protein F [K12510]
JAB4_005170: Type II secretion system (T2SS), protein F [K12511]
JAB4_020880: Type II secretion system (T2SS), protein F [K12511]
JAB4_034950: Type II secretion system (T2SS), protein F [K12511]
JAB4_046080: Type II secretion system (T2SS), protein F [K12511]
glnD (JAB4_027890): Bifunctional uridylyltransferase/uridylyl-removing enzyme [K00990; EC 2.7.7.59]
glnB_2 (JAB4_021330): Nitrogen regulatory protein P-II [K04751]
glnL (JAB4_013580): Sensory histidine kinase/phosphatase NtrB [K07708; EC 2.7.13.3]
glnG (JAB4_013590): DNA-binding transcriptional regulator NtrC [K07712]
puuA (JAB4_054330): Gamma-glutamylputrescine synthetase PuuA [K01915; EC 6.3.1.2]
sasA_4 (JAB4_010150): Adaptive-response sensory-kinase SasA [K13598; EC 2.7.13.3]
cheB_1 (JAB4_010160): Chemotaxis response regulator protein-glutamate methylesterase [K13599]
thlA (JAB4_001530): Acetyl-CoA acetyltransferase [K00626; EC 2.3.1.9]
phaA (JAB4_004310): Acetyl-CoA acetyltransferase [K00626; EC 2.3.1.9]
dctB_1 (JAB4_000370): C4-dicarboxylate transport sensor protein DctB [K10125; EC 2.7.13.3]
dctB_2 (JAB4_020480): C4-dicarboxylate transport sensor protein DctB [K10125; EC 2.7.13.3]
dctD_1 (JAB4_000380): C4-dicarboxylate transport transcriptional regulatory protein DctD [K10126]
dctD_2 (JAB4_020470): C4-dicarboxylate transport transcriptional regulatory protein DctD [K10126]
dctA2 (JAB4_027430): C4-dicarboxylate transport protein 2 [K11103]
atoC_3 (JAB4_051840): Regulatory protein AtoC [K02667]
rpoN (JAB4_007660): RNA polymerase sigma-54 factor [K03092]
pilE (JAB4_054040): Fimbrial protein [K02650]
qseE (JAB4_002550): Sensor histidine kinase QseE [K07711; EC 2.7.13.3]
glrR (JAB4_002530): Transcriptional regulatory protein GlrR [K07715]
cheR_1 (JAB4_022280): Chemotaxis protein methyltransferase [K00575; EC 2.1.1.80]
JAB4_032450: CheR methyltransferase, SAM binding domain [K00575; EC 2.1.1.80]
cheR1 (JAB4_032900): Chemotaxis protein methyltransferase 1 [K00575; EC 2.1.1.80]
cheR_2 (JAB4_044940): Chemotaxis protein methyltransferase [K00575; EC 2.1.1.80]
cheB_8 (JAB4_041600): Chemotaxis response regulator protein-glutamate methylesterase [K13924; EC 2.1.1.80, 3.1.1.61]
JAB4_000190: Methyl-accepting chemotaxis protein (MCP) signaling domain protein [K03406]
JAB4_000280: Methyl-accepting chemotaxis protein (MCP) signaling domain protein [K03406]
JAB4_002800: Methyl-accepting chemotaxis protein (MCP) signaling domain protein [K03406]
JAB4_003130: Methyl-accepting chemotaxis protein (MCP) signaling domain protein [K03406]
JAB4_006440: Methyl-accepting chemotaxis protein (MCP) signaling domain protein [K03406]
JAB4_014040: Methyl-accepting chemotaxis protein (MCP) signaling domain protein [K03406]
JAB4_020690: Methyl-accepting chemotaxis protein (MCP) signaling domain protein [K03406]
JAB4_022270: Methyl-accepting chemotaxis protein (MCP) signaling domain protein [K03406]
JAB4_024030: Methyl-accepting chemotaxis protein (MCP) signaling domain protein [K03406]
JAB4_025570: Methyl-accepting chemotaxis protein (MCP) signaling domain protein [K03406]
JAB4_025830: Methyl-accepting chemotaxis protein (MCP) signaling domain protein [K03406]
JAB4_026680: Methyl-accepting chemotaxis protein (MCP) signaling domain protein [K03406]
tsr_1 (JAB4_027690): Methyl-accepting chemotaxis protein I [K03406]
JAB4_027700: Methyl-accepting chemotaxis protein (MCP) signaling domain protein [K03406]
tsr_2 (JAB4_029380): Methyl-accepting chemotaxis protein I [K03406]
JAB4_030760: Methyl-accepting chemotaxis protein (MCP) signaling domain protein [K03406]
JAB4_032890: PAS fold protein [K03406]
JAB4_034770: Methyl-accepting chemotaxis protein (MCP) signaling domain protein [K03406]
trg_2 (JAB4_036430): Methyl-accepting chemotaxis protein III [K03406]
JAB4_036440: Methyl-accepting chemotaxis protein (MCP) signaling domain protein [K03406]
JAB4_037220: Cache 3/Cache 2 fusion domain protein [K03406]
JAB4_037340: Methyl-accepting chemotaxis protein (MCP) signaling domain protein [K03406]
JAB4_038410: Methyl-accepting chemotaxis protein (MCP) signaling domain protein [K03406]
tap (JAB4_039390): Methyl-accepting chemotaxis protein IV [K03406]
JAB4_040310: Methyl-accepting chemotaxis protein (MCP) signaling domain protein [K03406]
JAB4_040830: Methyl-accepting chemotaxis protein (MCP) signaling domain protein [K03406]
JAB4_042240: Methyl-accepting chemotaxis protein (MCP) signaling domain protein [K03406]
JAB4_042630: Methyl-accepting chemotaxis protein (MCP) signaling domain protein [K03406]
JAB4_043860: Methyl-accepting chemotaxis protein (MCP) signaling domain protein [K03406]
tar_2 (JAB4_046210): Methyl-accepting chemotaxis protein II [K03406]
JAB4_048380: Methyl-accepting chemotaxis protein (MCP) signaling domain protein [K03406]
JAB4_050010: Methyl-accepting chemotaxis protein (MCP) signaling domain protein [K03406]
JAB4_052720: Methyl-accepting chemotaxis protein (MCP) signaling domain protein [K03406]
tar_3 (JAB4_052950): Methyl-accepting chemotaxis protein II [K03406]
tar_1 (JAB4_000100): Methyl-accepting chemotaxis protein II [K05874]
trg_1 (JAB4_031540): Methyl-accepting chemotaxis protein III [K05874]
aer_1 (JAB4_002320): Aerotaxis receptor [K03776]
aer_2 (JAB4_008830): Aerotaxis receptor [K03776]
aer_3 (JAB4_021930): Aerotaxis receptor [K03776]
aer_4 (JAB4_028970): Aerotaxis receptor [K03776]
cheW_1 (JAB4_022260): Chemotaxis protein CheW [K03408]
cheW_2 (JAB4_027680): Chemotaxis protein CheW [K03408]
cheW_3 (JAB4_028950): Chemotaxis protein CheW [K03408]
JAB4_032920: CheW-like domain protein [K03408]
cheW_4 (JAB4_041360): Chemotaxis protein CheW [K03408]
JAB4_022250: CheW-like domain protein [K03407; EC 2.7.13.3]
cheA (JAB4_044680): Chemotaxis protein CheA [K03407; EC 2.7.13.3]
rssB_3 (JAB4_017490): Regulator of RpoS [K03413]
cheY_1 (JAB4_022240): Chemotaxis protein CheY [K03413]
cheY_2 (JAB4_022310): Chemotaxis protein CheY [K03413]
JAB4_055410: Response regulator receiver domain protein [K03413]
cheB_4 (JAB4_022300): Chemotaxis response regulator protein-glutamate methylesterase [K03412; EC 3.1.1.61, 3.5.1.44]
cheB_9 (JAB4_044930): Chemotaxis response regulator protein-glutamate methylesterase [K03412; EC 3.1.1.61, 3.5.1.44]
cheV (JAB4_046150): Chemotaxis protein CheV [K03415]
JAB4_051560: Methyl-accepting chemotaxis protein (MCP) signaling domain protein [K02660]
JAB4_051570: CheW-like domain protein [K02659]
rcsC_40 (JAB4_051550): Sensor histidine kinase RcsC [K06596]
mprA_2 (JAB4_051590): Response regulator MprA [K02657]
phoB_3 (JAB4_051580): Phosphate regulon transcriptional regulatory protein PhoB [K02658]
wspC (JAB4_018580): putative biofilm formation methyltransferase WspC [K13486]
JAB4_018600: Methyl-accepting chemotaxis protein (MCP) signaling domain protein [K13487]
JAB4_018590: CheW-like domain protein [K13488]
JAB4_018570: CheW-like domain protein [K13489]
rcsC_7 (JAB4_018560): Sensor histidine kinase RcsC [K13490]
cheB2 (JAB4_018550): Chemotaxis response regulator protein-glutamate methylesterase of group 2 operon [K13491; EC 3.1.1.61]
cheB_3 (JAB4_018540): Chemotaxis response regulator protein-glutamate methylesterase [K11444; EC 2.7.7.65]
sasA_19 (JAB4_047140): Adaptive-response sensory-kinase SasA [K10916; EC 2.7.13.3, 3.1.3.-]
sasA_22 (JAB4_050710): Adaptive-response sensory-kinase SasA [K11711; EC 2.7.13.3]
tdiR_2 (JAB4_050720): Transcriptional regulatory protein TdiR [K11712]
dctP (JAB4_050700): C4-dicarboxylate-binding periplasmic protein DctP [K11688]
dctQ (JAB4_050690): C4-dicarboxylate TRAP transporter small permease protein DctQ [K11689]
dctM (JAB4_050680): C4-dicarboxylate TRAP transporter large permease protein DctM [K11690]
ttrS (JAB4_007310): Tetrathionate sensor histidine kinase TtrS [K13040; EC 2.7.13.3]
ttrA (JAB4_007290): Tetrathionate reductase subunit [K08357]
ttrB (JAB4_007270): Tetrathionate reductase subunit [K08358]
ttrC (JAB4_007280): Tetrathionate reductase subunit [K08359]
